A KEGG organism pathway
Organism: Flavobacterium ammoniigenes (Prokaryotes > Bacteria > Bacteroidota > Flavobacterium)
Derived from the reference map by orthology, which does not show that the pathway is active here.

## Reactions
- Phenylacetyl-CoA => 2-(1,2-Epoxy-1,2-dihydrophenyl)acetyl-CoA. Phenylacetyl-CoA + Oxygen + NADPH + H+ <=> 2-(1,2-Epoxy-1,2-dihydrophenyl)acetyl-CoA + H2O + NADP+ (R09838, EC 1.14.13.149). Catalysed by ring-1,2-phenylacetyl-CoA epoxidase subunit PaaE: paaE (GENT5_05470).
- (3S)-3-Hydroxyadipyl-CoA => 3-Oxoadipyl-CoA. (3S)-3-Hydroxyadipyl-CoA + NAD+ <=> 3-Oxoadipyl-CoA + NADH + H+ (R06941, EC 1.1.1.157). Catalysed by 3-hydroxybutyryl-CoA dehydrogenase: GENT5_13490.
- Phenylpyruvate <=> L-Phenylalanine. L-Phenylalanine + 2-Oxoglutarate <=> Phenylpyruvate + L-Glutamate (R00694, EC 2.6.1.1, 2.6.1.9). Catalysed by aspartate aminotransferase: aspC1 (GENT5_01830), aspC2 (GENT5_19690); histidinol-phosphate aminotransferase: hisC (GENT5_16050).

This pathway is Phenylalanine metabolism - Flavobacterium ammoniigenes.
KEGG pathway fan00360
Class: Metabolism > Amino acid metabolism
